Organism: Bos taurus

Inferred computationally, by protein orthology, from the curated human pathway; names of forms and residue numbers follow that pathway's proteins.

Steps, following the curated links (steps without a link are placed after those that make their inputs):

1. PITPNM1,2,3 exchange PI for PA
Equation: PI [endoplasmic reticulum membrane] + PA [plasma membrane] => PA [endoplasmic reticulum membrane] + PI [plasma membrane]
Catalysed by: PITPNM1,2,3 [cytosol], phosphatidylinositol transfer activity
Where:
  PI = 1-phosphatidyl-1D-myo-inositol(1-)
  PA = phosphatidate(2-)
  PITPNM1,2,3 = any of PITPNM1, PITPNM2, A0A3Q1N293
Evidence (PubMed): 25887399, 10022914, 26028218, 17377520

2. PA is converted to CDP-DAG by CDS1
Equation: PA [endoplasmic reticulum membrane] + CTP [cytosol] => PPi [cytosol] + CDP-DAG [endoplasmic reticulum membrane]
Catalysed by: CDS1:Mg2+ [endoplasmic reticulum membrane], phosphatidate cytidylyltransferase activity (EC 2.7.7.41)
Where:
  CDP-DAG = CDP-diacylglycerol(2-)
  CDS1:Mg2+ = complex of Mg2+, CDS1
Evidence (PubMed): 9407135, 3718705
Follows, from another pathway: 1-acyl LPA is acylated to PA by AGPAT (LPAAT); PC is hydrolyzed to PA and choline by PLD1/2
Followed by: step 3

3. CDP-DAG is converted to PI by CDIPT
Equation: CDP-DAG [endoplasmic reticulum membrane] + Ins [cytosol] => PI [endoplasmic reticulum membrane] + CMP [cytosol]
Catalysed by: CDIPT:Mg2+/Mn2+ [endoplasmic reticulum membrane], CDP-diacylglycerol-inositol 3-phosphatidyltransferase activity (EC 2.7.8.11)
Where:
  Ins = myo-inositol
  CMP = cytidine 5'-monophosphate(2-)
  CDIPT:Mg2+/Mn2+ = complex of CDIPT, Mg2+/Mn2+
  Mg2+/Mn2+ = any of Mg2+, Mn2+
Evidence (PubMed): 9407135
Leads on, in another pathway, to: PC is exchanged with PI by PITPNB; PI is hydrolyzed to 2-acyl LPI by PLA2[13]; PI is hydrolyzed to 1-acyl LPI by PLA2[11]; PI is hydrolyzed to 1-acyl LPI by PLA2[12]; PI is phosphorylated to PI4P by PI4KA/2B at the ER membrane

Participating genes (5): A0A3Q1N293, CDIPT, CDS1, PITPNM1, PITPNM2

These steps make up the pathway: Synthesis of PI
Reactome R-BTA-1483226; GO: phosphatidylinositol biosynthetic process (GO:0006661)

Part of: Glycerophospholipid biosynthesis

Evidence (PubMed): 9407135, 3718705